MapMan bin: Vesicle trafficking > post-Golgi trafficking > clathrin coated vesicle (CCV) machinery > TPLATE cargo co-adaptor complex > component TML
Species: Zea mays
Database: MapMan bin assignment (PLAZA 5.0)
Identifier: 22.3.1.7.2
Parent bin: Vesicle trafficking > post-Golgi trafficking > clathrin coated vesicle (CCV) machinery > TPLATE cargo co-adaptor complex

Genes assigned to this bin (1):
- LOC100383614 (uncharacterized LOC100383614)
